Solute transport > channels > MIP family > small basic intrinsic protein (SIP)
Quercus lobata, MapMan bin assignment (PLAZA 5.0)

Identifier: 24.3.1.4
Parent bin: Solute transport > channels > MIP family

Genes assigned to this bin (4):
- LOC115954416 (aquaporin SIP1-1-like)
- LOC115954283 (aquaporin SIP1-1-like)
- QL07p015194
- LOC115973546 (aquaporin SIP1-1-like)
